AGORA2 Enterococcus faecalis ERR2221251: Glutathione metabolism
Organism: Enterococcus faecalis ERR2221251
4 reactions and 4 genes.

reaction | equation | compartment | EC | gene rule | PMID
Alanyl Aminopeptidase (Cys-Gly) | L-cysteinylglycine + Water => L-cysteine + Glycine | cytosol | 3.4.11.1, 3.4.11.2, 3.4.11.23, 3.4.13.-, 3.4.13.18 | ERR2221251.contigs.RAST.CDS.1966 or ERR2221251.contigs.RAST.CDS.1348 | -
Gamma-Glutamylcysteine Synthetase | ATP + L-cysteine + L-glutamate => ADP + gamma-L-Glutamyl-L-cysteine + proton + hydrogenphosphate | cytosol | 6.3.2.2 | ERR2221251.contigs.RAST.CDS.1411 | -
Glutathione Synthetase | ATP + gamma-L-Glutamyl-L-cysteine + Glycine => ADP + Reduced glutathione + proton + hydrogenphosphate | cytosol | 6.3.2.3 | ERR2221251.contigs.RAST.CDS.1411 | -
glutathione disulfide reductase | 2 Reduced glutathione + Nicotinamide adenine dinucleotide phosphate <=> Oxidized glutathione + proton + Nicotinamide adenine dinucleotide phosphate - reduced | cytosol | 1.8.1.7 | ERR2221251.contigs.RAST.CDS.120 | -